Slc38a1
Organism: Mus musculus (translated from human by orthology)
Identifier: Q8K2P7
Protein name: Sodium-coupled neutral amino acid symporter 1

Regulation collected from pathway and interaction resources:
- E2f4 (Transcription factor E2F4) regulates transcription of Slc38a1 [HTRIdb, PAZAR, ReMap, DoRothEA confidence B; PMID 17531812]
- Esr1 (Estrogen receptor) regulates transcription of Slc38a1 [HTRIdb, PAZAR, ReMap, DoRothEA confidence B; PMID 18414489]
- Foxp3 (Forkhead box protein P3) regulates transcription of Slc38a1 [HTRIdb; PMID 20554955]
- Jun (Transcription factor Jun) induces transcription of Slc38a1 [NTNU.Curated; PMID 17323379]
- Nr1i2 (Nuclear receptor subfamily 1 group I member 2) induces transcription of Slc38a1 [HTRI, HTRIdb, DoRothEA confidence D; PMID 19129222]
- Binding partners, no direction known: Igfbp5 [HuRI, IntAct; PMID 32296183]